Organism: Parahoeflea olei. Proteins placed by automatic annotation (unreviewed entries).

Sub-pathway: L-leucine from 3-methyl-2-oxobutanoate
Step 1 of 4: 2-isopropylmalate synthase (EC 2.3.3.13). Genes: leuA (AWJ14_08815, A0A1C1Z070)
  3-methyl-2-oxobutanoate + acetyl-CoA + H2O = (2S)-2-isopropylmalate + CoA + H(+) [RHEA:21524]
Step 2 of 4: 3-isopropylmalate dehydratase (EC 4.2.1.33). Genes: leuD (AWJ14_14245, A0A1C1YVS2), leuC (AWJ14_04665, A0A1C1Z043)
  (2R,3S)-3-isopropylmalate = (2S)-2-isopropylmalate [RHEA:32287]
Step 3 of 4: 3-isopropylmalate dehydrogenase (EC 1.1.1.85). Genes: leuB (AWJ14_14230, A0A1C1YVH6)
  (2R,3S)-3-isopropylmalate + NAD(+) = 4-methyl-2-oxopentanoate + CO2 + NADH [RHEA:32271]
Step 4 of 4: branched-chain-amino-acid transaminase (EC 2.6.1.42). Genes: ilvE (AWJ14_11150, A0A1C1Z1W6)
  L-leucine + 2-oxoglutarate = 4-methyl-2-oxopentanoate + L-glutamate [RHEA:18321]
  L-isoleucine + 2-oxoglutarate = (S)-3-methyl-2-oxopentanoate + L-glutamate [RHEA:24801]
  L-valine + 2-oxoglutarate = 3-methyl-2-oxobutanoate + L-glutamate [RHEA:24813]

Pathway: L-leucine biosynthesis (amino-acid biosynthesis) in Parahoeflea olei.
